YL32 (AGStecher/OMM12-Resource): stachyose degradation
Organism: Enterocloster clostridioformis
38 reactions and 5 genes.

- UDP-glucose ⇌ UDP-galactose in the cytosol. UDPglucose 4-epimerase (EC 5.1.3.2), encoded by QQR00407_1.
- UTP + D-Galactose 1-phosphate ⇌ PPi + UDP-galactose in the cytosol. UTP:alpha-D-galactose-1-phosphate uridylyltransferase (EC 2.7.7.64, 2.7.7.10), encoded by QQQ99624_1.
- UDP-glucose + D-Galactose 1-phosphate ⇌ Glucose-1-phosphate + UDP-galactose in the cytosol. UDPglucose:alpha-D-galactose-1-phosphate uridylyltransferase (EC 2.7.7.12), encoded by QQQ99624_1.
- UDP-N-acetylglucosamine ⇌ UDP-N-acetyl-D-galactosamine in the cytosol. UDP-N-acetyl-D-glucosamine 4-epimerase (EC 5.1.3.7), encoded by QQR00407_1.
- H2O + Galactosylglycerol → Glycerol + Galactose in the cytosol. Galactosylglycerol galactohydrolase (EC 3.2.1.22), encoded by QQR00814_1 or QQR01604_1 or QQR02711_1.
- ATP + Galactose → H+ + ADP + D-Galactose 1-phosphate in the cytosol. ATP:D-galactose 1-phosphotransferase (EC 2.7.1.6), no gene assigned.
- H2O + Galactinol → Galactose + L-Inositol in the cytosol. 3-O-alpha-D-Galactosyl-1D-myo-inositol galactohydrolase (EC 3.2.1.22), encoded by QQR00814_1 or QQR01604_1 or QQR02711_1.
- H2O + Epimelibiose → Galactose + D-Mannose in the cytosol. Epimelibiose galactohydrolase (EC 3.2.1.22), encoded by QQR00814_1 or QQR01604_1 or QQR02711_1.
- H2O + Melibiitol → Sorbitol + Galactose in the cytosol. Melibiitol galactohydrolase (EC 3.2.1.22), encoded by QQR00814_1 or QQR01604_1 or QQR02711_1.
- dTDPglucose ⇌ dTDP-galactose in the cytosol. dTDPglucose 4-epimerase (EC 5.1.3.2), encoded by QQR00407_1.
- H2O + Stachyose → Melitose + Galactose in the cytosol. a-galactosidase (stachyose) (EC 3.2.1.22), encoded by QQR00814_1 or QQR01604_1 or QQR02711_1.
- H2O + Melitose → Sucrose + Galactose in the cytosol. Raffinose galactohydrolase (EC 3.2.1.22), encoded by QQR00814_1 or QQR01604_1 or QQR02711_1.
- H2O + Melitose → Sucrose + beta D-Galactose in the cytosol. Raffinose galactohydrolase (EC 3.2.1.22), encoded by QQR00814_1 or QQR01604_1 or QQR02711_1.
- ATP + beta D-Galactose → H+ + ADP + D-Galactose 1-phosphate in the cytosol. ATP:D-galactose 1-phosphotransferase (EC 2.7.1.6), no gene assigned.
- H2O + Melitose → Sucrose + alpha-D-Galactose in the cytosol. Raffinose galactohydrolase (EC 3.2.1.22), encoded by QQR00814_1 or QQR01604_1 or QQR02711_1.
- ATP + alpha-D-Galactose → H+ + ADP + D-Galactose 1-phosphate in the cytosol. ATP:D-galactose 1-phosphotransferase (EC 2.7.1.6), no gene assigned.
- H2O + Digalactosylceramide ⇌ Galactose + Cerebroside in the cytosol. alpha-galactosidase, putative / melibiase, putative / alpha-D-galactoside galactohydrolase, putative (EC 3.2.1.22), encoded by QQR00814_1 or QQR01604_1 or QQR02711_1.
- H2O + DGDG ⇌ Galactose + MGDG in the cytosol. alpha-galactosidase, putative / melibiase, putative / alpha-D-galactoside galactohydrolase, putative (EC 3.2.1.22), encoded by QQR00814_1 or QQR01604_1 or QQR02711_1.
- H2O + Manninotriose → Galactose + Melibiose in the cytosol. rxn03838 (EC 3.2.1.22), encoded by QQR00814_1 or QQR01604_1 or QQR02711_1.
- H2O + Melibiose → D-Glucose + Galactose in the cytosol. melibiose galactohydrolase (EC 3.2.1.22), encoded by QQR00814_1 or QQR01604_1 or QQR02711_1.
- H2O + Melibiose → beta-D-Glucose + alpha-D-Galactose in the cytosol. alpha-D-galactosidase (EC 3.2.1.22), encoded by QQR00814_1 or QQR01604_1 or QQR02711_1.
- H2O + Melibiose → ALPHA-D-GLUCOSE + alpha-D-Galactose in the cytosol. melibiose galactohydrolase (EC 3.2.1.22), encoded by QQR00814_1 or QQR01604_1 or QQR02711_1.
- H2O + Digalactosylceramide → Galactose + Cerebroside in the cytosol. Digalactosylceramide galactohydrolase (EC 3.2.1.22), encoded by QQR00814_1 or QQR01604_1 or QQR02711_1.
- H2O + DGDG → Galactose + MGDG in the cytosol. Digalactosyl-diacylglycerol galactohydrolase (EC 3.2.1.22), encoded by QQR00814_1 or QQR01604_1 or QQR02711_1.
- H2O + Galactosylglycerol → Glycerol + beta D-Galactose in the cytosol. Galactosylglycerol galactohydrolase (EC 3.2.1.22), encoded by QQR00814_1 or QQR01604_1 or QQR02711_1.
- H2O + Galactosylglycerol → Glycerol + alpha-D-Galactose in the cytosol. Galactosylglycerol galactohydrolase (EC 3.2.1.22), encoded by QQR00814_1 or QQR01604_1 or QQR02711_1.
- H2O + Galactinol → L-Inositol + beta D-Galactose in the cytosol. 1-alpha-D-Galactosyl-myo-inositol galactohydrolase (EC 3.2.1.22), encoded by QQR00814_1 or QQR01604_1 or QQR02711_1.
- H2O + Galactinol → L-Inositol + alpha-D-Galactose in the cytosol. 1-alpha-D-Galactosyl-myo-inositol galactohydrolase (EC 3.2.1.22), encoded by QQR00814_1 or QQR01604_1 or QQR02711_1.
- H2O + Epimelibiose → alpha-D-Galactose + ALPHA-D-MANNOSE in the cytosol. Epimelibiose galactohydrolase (EC 3.2.1.22), encoded by QQR00814_1 or QQR01604_1 or QQR02711_1.
- H2O + Melibiitol → Sorbitol + beta D-Galactose in the cytosol. Melibiitol galactohydrolase (EC 3.2.1.22), encoded by QQR00814_1 or QQR01604_1 or QQR02711_1.
- H2O + Melibiitol → Sorbitol + alpha-D-Galactose in the cytosol. Melibiitol galactohydrolase (EC 3.2.1.22), encoded by QQR00814_1 or QQR01604_1 or QQR02711_1.
- H2O + Stachyose → Melitose + beta D-Galactose in the cytosol. R03634 (EC 3.2.1.22), encoded by QQR00814_1 or QQR01604_1 or QQR02711_1.
- H2O + Stachyose → Melitose + alpha-D-Galactose in the cytosol. R03634 (EC 3.2.1.22), encoded by QQR00814_1 or QQR01604_1 or QQR02711_1.
- H2O + Digalactosylceramide → beta D-Galactose + Cerebroside in the cytosol. Digalactosylceramide galactohydrolase (EC 3.2.1.22), encoded by QQR00814_1 or QQR01604_1 or QQR02711_1.
- H2O + Digalactosylceramide → Cerebroside + alpha-D-Galactose in the cytosol. Digalactosylceramide galactohydrolase (EC 3.2.1.22), encoded by QQR00814_1 or QQR01604_1 or QQR02711_1.
- H2O + 2,3-Di-O-acyl-1-O-(6-O-alpha-D-galactosyl-beta-D-galactosyl)-D- glycerol → beta D-Galactose + MGDG in the cytosol. Digalactosyl-diacylglycerol galactohydrolase (EC 3.2.1.22), encoded by QQR00814_1 or QQR01604_1 or QQR02711_1.
- H2O + 2,3-Di-O-acyl-1-O-(6-O-alpha-D-galactosyl-beta-D-galactosyl)-D- glycerol → MGDG + alpha-D-Galactose in the cytosol. Digalactosyl-diacylglycerol galactohydrolase (EC 3.2.1.22), encoded by QQR00814_1 or QQR01604_1 or QQR02711_1.
- H2O + Manninotriose → Melibiose + alpha-D-Galactose in the cytosol. R05549 (EC 3.2.1.22), encoded by QQR00814_1 or QQR01604_1 or QQR02711_1.

Genes: QQR00407_1, QQQ99624_1, QQR00814_1, QQR01604_1, QQR02711_1